Type VIII secretion system in Mongoliitalea daihaiensis X100-76

Genome GCF_021596945.1 (Bacteroidota); 4 of 4 orthologous groups present.

- CsgA, Curli fimbriae curlin subunit, CsgA/CsgB family (COG6058): IPZ59_RS03590 (WP_236138516.1, 341 aa)
- CsgC, Type VIII secretion (curli biogenesis) periplasmic factor CsgC (COG6059): IPZ59_RS14255 (WP_236136717.1, 384 aa)
- CsgE, Type VIII secretion (curli biogenesis) periplasmic component CsgE (COG6060): IPZ59_RS03570 (WP_236138512.1, 167 aa)
- CsgF, Type VIII secretion (curli biogenesis) assembly factor CsgF (COG6061): IPZ59_RS03565 (WP_236138511.1, 140 aa)
